Organism: Pseudotabrizicola alkalilacus. Proteins placed by automatic annotation (unreviewed entries).

Other members. Genes: D1012_16065 (A0A411YZS7)

Pathway: osmoregulated periplasmic glucan (OPG) biosynthesis (glycan metabolism) in Pseudotabrizicola alkalilacus.
